EMBL GEMs Oceanobacillus timonensis Marseille P3532: Membrane Lipid Metabolism
Organism: Oceanobacillus timonensis Marseille P3532
41 reactions and 19 genes.
The model file names no subsystems; reactions are grouped by the subsystem or pathway that their identifiers have in BiGG, VMH, KEGG or MetaCyc, so a group may be only a fragment of its pathway.

1. Acetyl-CoA C-acetyltransferase, EC 2.3.1.9
   2 Acetyl-CoA <=> Acetoacetyl-CoA + CoA  (cytosol)
   Genes: WP_080872320.1 or WP_080872610.1

2. 3-hydroxyacyl-CoA dehydrogenase (acetoacetyl-CoA), EC 1.1.1.35
   Acetoacetyl-CoA + H+ + NADH <=> (S)-3-Hydroxybutanoyl-CoA + NAD+  (cytosol)
   Genes: WP_080876002.1

3. 3-hydroxyacyl-CoA dehydratase (3-hydroxybutanoyl-CoA), EC 4.2.1.55
   (S)-3-Hydroxybutanoyl-CoA <=> Crotonoyl-CoA + H2O  (cytosol)
   Genes: WP_080872692.1 or WP_080872768.1 or WP_080873067.1

4. 3-hydroxyacyl-CoA dehydrogenase (acetoacetyl-CoA), EC 1.1.1.35
   (S)-3-Hydroxybutanoyl-CoA + NAD+ => Acetoacetyl-CoA + H+ + NADH  (cytosol)
   Genes: WP_080872994.1

5. Acetyl-CoA C-acyltransferase (butanoyl-CoA) (r), EC 2.3.1.9
   Acetyl-CoA + Butanoyl-CoA <=> 3-Oxohexanoyl-CoA + CoA  (cytosol)
   Genes: WP_080872610.1 or WP_080875168.1

6. 3-hydroxyacyl-CoA dehydrogenase (3-oxohexanoyl-CoA), EC 1.1.1.35
   3-Oxohexanoyl-CoA + H+ + NADH <=> (S)-3-Hydroxyhexanoyl-CoA + NAD+  (cytosol)
   Genes: WP_080875169.1 or WP_080876002.1

7. 3-hydroxyacyl-CoA dehydratase (3-hydroxyhexanoyl-CoA), EC 4.2.1.74
   (S)-3-Hydroxyhexanoyl-CoA <=> H2O + Trans-Hex-2-enoyl-CoA  (cytosol)
   Genes: WP_080872692.1 or WP_080872768.1 or WP_080873067.1 or WP_080874538.1 or WP_080876281.1

8. 3-hydroxyacyl-CoA dehydrogenase (3-oxohexanoyl-CoA), EC 1.1.1.35
   (S)-3-Hydroxyhexanoyl-CoA + NAD+ => 3-Oxohexanoyl-CoA + H+ + NADH  (cytosol)
   Genes: WP_080872994.1

9. Acetyl-CoA C-acyltransferase (hexanoyl-CoA) (r), EC 2.3.1.9
   Acetyl-CoA + Hexanoyl-CoA (n-C6:0CoA) <=> 3-Oxooctanoyl-CoA + CoA  (cytosol)
   Genes: WP_080875168.1

10. 3-hydroxyacyl-CoA dehydrogenase (3-oxooctanoyl-CoA), EC 1.1.1.35
   3-Oxooctanoyl-CoA + H+ + NADH <=> (S)-3-Hydroxyoctanoyl-CoA + NAD+  (cytosol)
   Genes: WP_080875169.1 or WP_080876002.1

11. 3-hydroxyacyl-CoA dehydratase (3-hydroxyoctanoyl-CoA), EC 4.2.1.74
   (S)-3-Hydroxyoctanoyl-CoA <=> H2O + Trans-Oct-2-enoyl-CoA  (cytosol)
   Genes: WP_080872692.1 or WP_080872768.1 or WP_080873067.1 or WP_080874538.1 or WP_080876281.1

12. Acyl-CoA dehydrogenase (octanoyl-CoA), EC 1.3.99.3
   FAD + Octanoyl-CoA (n-C8:0CoA) <=> FADH2 + Trans-Oct-2-enoyl-CoA  (cytosol)

13. 3-hydroxyacyl-CoA dehydrogenase (3-oxooctanoyl-CoA), EC 1.1.1.35
   (S)-3-Hydroxyoctanoyl-CoA + NAD+ => 3-Oxooctanoyl-CoA + H+ + NADH  (cytosol)
   Genes: WP_080872994.1

14. Acetyl-CoA C-acyltransferase (octanoyl-CoA) (r), EC 2.3.1.9
   Acetyl-CoA + Octanoyl-CoA (n-C8:0CoA) <=> 3-Oxodecanoyl-CoA + CoA  (cytosol)
   Genes: WP_080875168.1

15. 3-hydroxyacyl-CoA dehydrogenase (3-oxodecanoyl-CoA), EC 1.1.1.35
   3-Oxodecanoyl-CoA + H+ + NADH <=> (S)-3-Hydroxydecanoyl-CoA + NAD+  (cytosol)
   Genes: WP_080875169.1 or WP_080876002.1

16. 3-hydroxyacyl-CoA dehydratase (3-hydroxydecanoyl-CoA), EC 4.2.1.74
   (S)-3-Hydroxydecanoyl-CoA <=> Trans-Dec-2-enoyl-CoA + H2O  (cytosol)
   Genes: WP_080872692.1 or WP_080872768.1 or WP_080873067.1 or WP_080874538.1 or WP_080876281.1

17. 3-hydroxyacyl-CoA dehydrogenase (3-oxodecanoyl-CoA), EC 1.1.1.35
   (S)-3-Hydroxydecanoyl-CoA + NAD+ => 3-Oxodecanoyl-CoA + H+ + NADH  (cytosol)
   Genes: WP_080872994.1

18. Acetyl-CoA C-acyltransferase (tetradecanoyl-CoA) (r), EC 2.3.1.9
   Acetyl-CoA + Tetradecanoyl-CoA (n-C14:0CoA) <=> 3-Oxohexadecanoyl-CoA + CoA  (cytosol)
   Genes: WP_080875168.1

19. 3-hydroxyacyl-CoA dehydrogenase (3-oxohexadecanoyl-CoA), EC 1.1.1.35
   3-Oxohexadecanoyl-CoA + H+ + NADH <=> (S)-3-Hydroxyhexadecanoyl-CoA + NAD+  (cytosol)
   Genes: WP_080875169.1 or WP_080876002.1

20. 3-hydroxyacyl-CoA dehydratase (3-hydroxyhexadecanoyl-CoA), EC 4.2.1.74
   (S)-3-Hydroxyhexadecanoyl-CoA <=> H2O + Trans-Hexadec-2-enoyl-CoA  (cytosol)
   Genes: WP_080872692.1 or WP_080872768.1 or WP_080873067.1 or WP_080874538.1 or WP_080876281.1

21. 3-cis-2-trans-enoyl-CoA isomerase, EC 5.3.3.8
   Hexadecenoyl-CoA (n-C16:1CoA) <=> Trans-Hexadec-2-enoyl-CoA  (cytosol)
   Genes: WP_080872692.1 or WP_080872768.1 or WP_080872994.1 or WP_080873067.1

22. 3-hydroxyacyl-CoA dehydrogenase (3-oxohexadecanoyl-CoA), EC 1.1.1.35
   (S)-3-Hydroxyhexadecanoyl-CoA + NAD+ => 3-Oxohexadecanoyl-CoA + H+ + NADH  (cytosol)
   Genes: WP_080872994.1

23. Acetyl-CoA carboxylase, EC 6.4.1.2
   Acetyl-CoA + ATP + Bicarbonate => ADP + H+ + Malonyl-CoA + Phosphate  (cytosol)
   Genes: WP_080874395.1 and WP_080874576.1 and WP_080874577.1 and WP_080874926.1 and WP_080874927.1

24. Malonyl-CoA-ACP transacylase, EC 2.3.1.86
   Acyl carrier protein + Malonyl-CoA <=> CoA + Malonyl-[acyl-carrier protein]  (cytosol)

25. Beta-ketoacyl-ACP synthase, EC 2.3.1.86
   Acetyl-ACP + H+ + Malonyl-[acyl-carrier protein] => Acyl carrier protein + Acetoacetyl-ACP + CO2  (cytosol)
   Genes: WP_080875788.1 or WP_080875970.1

26. Acetyl-CoA ACP transacylase, EC 2.3.1.86
   Acyl carrier protein + Acetyl-CoA <=> Acetyl-ACP + CoA  (cytosol)
   Genes: WP_080875970.1

27. Beta-ketoacyl-ACP synthase (2), EC 2.3.1.180
   Acetyl-CoA + H+ + Malonyl-[acyl-carrier protein] => Acetoacetyl-ACP + CO2 + CoA  (cytosol)
   Genes: WP_080875970.1

28. 3-hydroxy-myristoyl-ACP synthesis
   Dodecanoyl-ACP (n-C12:0ACP) + 2 H+ + Malonyl-[acyl-carrier protein] + NADPH => (R)-3-Hydroxytetradecanoyl-[acyl-carrier protein] + Acyl carrier protein + CO2 + NADP+  (cytosol)
   Genes: WP_080875788.1 and WP_080876006.1

29. Malonyl-ACP decarboxylase, EC 4.1.1.87
   H+ + Malonyl-[acyl-carrier protein] => Acetyl-ACP + CO2  (cytosol)
   Genes: WP_080875970.1

30. Acyl-CoA dehydrogenase (tetradecanoyl-CoA), EC 1.3.99.3
   FAD + Tetradecanoyl-CoA (n-C14:0CoA) <=> FADH2 + Trans-Tetradec-2-enoyl-CoA  (cytosol)

31. 3-cis-2-trans-enoyl-CoA isomerase, EC 5.3.3.8
   Tetradecenoyl-CoA (n-C14:1CoA) <=> Trans-Tetradec-2-enoyl-CoA  (cytosol)
   Genes: WP_080872692.1 or WP_080872768.1 or WP_080872994.1 or WP_080873067.1

32. 3-hydroxyacyl-CoA dehydratase (3-hydroxytetradecanoyl-CoA), EC 4.2.1.74
   (S)-3-Hydroxytetradecanoyl-CoA <=> H2O + Trans-Tetradec-2-enoyl-CoA  (cytosol)
   Genes: WP_080872692.1 or WP_080872768.1 or WP_080873067.1 or WP_080874538.1 or WP_080876281.1

33. Acyl-CoA dehydrogenase (octadecanoyl-CoA)
   FAD + Stearoyl-CoA (n-C18:0CoA) <=> FADH2 + Trans-Octadec-2-enoyl-CoA  (cytosol)

34. 3-cis-2-trans-enoyl-CoA isomerase, EC 5.3.3.8
   Octadecenoyl-CoA (n-C18:1CoA) <=> Trans-Octadec-2-enoyl-CoA  (cytosol)
   Genes: WP_080872692.1 or WP_080872768.1 or WP_080872994.1 or WP_080873067.1

35. 3-hydroxyacyl-CoA dehydratase (3-hydroxyoctadecanoyl-CoA), EC 4.2.1.134
   (S)-3-Hydroxyoctadecanoyl-CoA <=> H2O + Trans-Octadec-2-enoyl-CoA  (cytosol)
   Genes: WP_080872692.1 or WP_080872768.1 or WP_080873067.1

36. 3-hydroxyacyl-CoA dehydrogenase (3-oxododecanoyl-CoA), EC 1.1.1.35
   3-Oxododecanoyl-CoA + H+ + NADH <=> (S)-3-Hydroxydodecanoyl-CoA + NAD+  (cytosol)
   Genes: WP_080875169.1 or WP_080876002.1

37. 3-hydroxyacyl-CoA dehydrogenase (3-oxododecanoyl-CoA), EC 1.1.1.35
   (S)-3-Hydroxydodecanoyl-CoA + NAD+ => 3-Oxododecanoyl-CoA + H+ + NADH  (cytosol)
   Genes: WP_080872994.1

38. 3-hydroxyacyl-CoA dehydrogenase (3-oxotetradecanoyl-CoA), EC 1.1.1.35
   3-Oxotetradecanoyl-CoA + H+ + NADH <=> (S)-3-Hydroxytetradecanoyl-CoA + NAD+  (cytosol)
   Genes: WP_080875169.1 or WP_080876002.1

39. 3-hydroxyacyl-CoA dehydrogenase (3-oxotetradecanoyl-CoA), EC 1.1.1.35
   (S)-3-Hydroxytetradecanoyl-CoA + NAD+ => 3-Oxotetradecanoyl-CoA + H+ + NADH  (cytosol)
   Genes: WP_080872994.1

40. 3-hydroxyacyl-CoA dehydrogenase (3-oxooctadecanoyl-CoA), peroxisomal, EC 1.1.1.35
   3-Oxooctadecanoyl-CoA + H+ + NADH <=> (S)-3-Hydroxyoctadecanoyl-CoA + NAD+  (cytosol)
   Genes: WP_080876002.1

41. 3-hydroxyacyl-CoA dehydrogenase (3-oxooctadecanoyl-CoA), EC 1.1.1.35
   (S)-3-Hydroxyoctadecanoyl-CoA + NAD+ => 3-Oxooctadecanoyl-CoA + H+ + NADH  (cytosol)
   Genes: WP_080872994.1

Genes: WP_080872320.1, WP_080872610.1, WP_080875168.1, WP_080874395.1, WP_080874576.1, WP_080874577.1, WP_080874926.1, WP_080874927.1, WP_080875970.1, WP_080872692.1, WP_080872768.1, WP_080872994.1, WP_080873067.1, WP_080874538.1, WP_080876281.1, WP_080876002.1, WP_080875169.1, WP_080875788.1, WP_080876006.1